Organism: Neohortaea acidophila. Proteins placed by automatic annotation (unreviewed entries).

Sub-pathway: FMN from riboflavin (ATP route)
Step 1 of 1: riboflavin kinase (EC 2.7.1.26). Genes: BDY17DRAFT_102713 (A0A6A6Q081)
  riboflavin + ATP = FMN + ADP + H(+) [RHEA:14357]

Pathway: FMN biosynthesis (cofactor biosynthesis) in Neohortaea acidophila.
